AGORA2 Actinomyces naeslundii ERR2221356: Methionine and cysteine metabolism
Organism: Actinomyces naeslundii ERR2221356
22 reactions and 15 genes.

1. homoserine O-trans-acetylase, EC 2.3.1.31
   Acetyl-CoA + L-homoserine <-> O-Acetyl-L-homoserine + Coenzyme A  (cytosol)
   Genes: ERR2221356.contigs.RAST.CDS.1890

2. O-acetylhomoserine (thiol)-lyase, EC 2.5.1.49
   O-Acetyl-L-homoserine + Hydrogen sulfide -> Acetate + proton + L-homocysteine  (cytosol)
   Genes: ERR2221356.contigs.RAST.CDS.1891

3. O-Acetyl-L-homoserine acetate-lyase, EC 2.5.1.49
   O-Acetyl-L-homoserine + Reduced thioredoxin + thiosulfate(2-) <-> Acetate + proton + L-homocysteine + Sulfite + Oxidized thioredoxin  (cytosol)
   Genes: ERR2221356.contigs.RAST.CDS.1891

4. cysteine synthase (Thiosulfate), EC 2.5.1.47
   O-Acetyl-L-serine + Reduced thioredoxin + thiosulfate(2-) <-> Acetate + L-cysteine + proton + Sulfite + Oxidized thioredoxin  (cytosol)
   Genes: ERR2221356.contigs.RAST.CDS.173

5. Cysteine Desulfhydrase, EC 4.4.1.1
   L-cysteine + Water -> Hydrogen sulfide + Ammonium + Pyruvate  (cytosol)
   Genes: ERR2221356.contigs.RAST.CDS.1285

6. cysteine synthase, EC 2.5.1.47
   O-Acetyl-L-serine + Hydrogen sulfide -> Acetate + L-cysteine + proton  (cytosol)
   Genes: ERR2221356.contigs.RAST.CDS.173

7. O-Acetyl-L-homoserine succinate-lyase (adding cysteine), EC 2.5.1.48
   O-Acetyl-L-homoserine + L-cysteine -> Acetate + L-cystathionine + proton  (cytosol)
   Genes: ERR2221356.contigs.RAST.CDS.1284

8. cystathionine b-lyase, EC 4.4.1.8
   L-cystathionine + Water -> L-homocysteine + Ammonium + Pyruvate  (cytosol)
   Genes: ERR2221356.contigs.RAST.CDS.1285 or ERR2221356.contigs.RAST.CDS.2692

9. homocysteine S-methyltransferase, EC 2.1.1.10
   S-Adenosyl-L-methionine + L-homocysteine -> S-Adenosyl-L-homocysteine + proton + L-methionine  (cytosol)
   Genes: ERR2221356.contigs.RAST.CDS.2702

10. Methyltransferase, EC 2.1.1.-
   5 Methyltetrahydropteroyltri L glutamate + S-Adenosyl-L-homocysteine + proton <-> S-Adenosyl-L-methionine + Tetrahydropteroyltri L glutamate  (cytosol)
   Genes: ERR2221356.contigs.RAST.CDS.657

11. S-adenosylhomocysteine nucleosidase reversible, EC 3.2.2.9
   S-Adenosyl-L-homocysteine + Water <-> Adenine + S-Ribosyl-L-homocysteine  (cytosol)
   Genes: ERR2221356.contigs.RAST.CDS.1125 and ERR2221356.contigs.RAST.CDS.1125

12. S-ribosylhomocysteine cleavage enzyme, EC 4.4.1.21
   S-Ribosyl-L-homocysteine -> 4,5-dihydroxy-2,3-pentanedione + L-homocysteine  (cytosol)
   Genes: ERR2221356.contigs.RAST.CDS.1122

13. Homocysteine Methyltransferase, EC 2.1.1.10
   L-homocysteine + S-Methyl-L-methionine -> proton + 2 L-methionine  (cytosol)
   Genes: ERR2221356.contigs.RAST.CDS.2702

14. Methionine Adenosyltransferase, EC 2.5.1.6
   ATP + Water + L-methionine -> S-Adenosyl-L-methionine + hydrogenphosphate + Diphosphate  (cytosol)
   Genes: ERR2221356.contigs.RAST.CDS.342

15. L-methionine-S-oxide reductase, reversible, EC 1.8.4.13, 1.8.4.14
   L-Methionine Sulfoxide + Reduced thioredoxin <-> Water + L-methionine + Oxidized thioredoxin  (cytosol)
   Genes: ERR2221356.contigs.RAST.CDS.1828

16. 5 methyltetrahydropteroyltriglutamate homocysteine S methyltransferase, EC 2.1.1.14
   5 Methyltetrahydropteroyltri L glutamate + L-homocysteine -> L-methionine + Tetrahydropteroyltri L glutamate  (cytosol)
   Genes: ERR2221356.contigs.RAST.CDS.657

17. O-succinylhomoserine lyase reversible, EC 4.2.99.9
   L-cysteine + O-Succinyl-L-homoserine <-> L-cystathionine + proton + Succinate  (cytosol)
   Genes: ERR2221356.contigs.RAST.CDS.1284

18. O-succinylhomoserine lyase (H2S), irreversible, EC 4.2.99.9
   Hydrogen sulfide + O-Succinyl-L-homoserine -> proton + L-homocysteine + Succinate  (cytosol)
   Genes: ERR2221356.contigs.RAST.CDS.1891

19. RE3009C
   Phosphoadenosine phosphosulfate + Reduced thioredoxin -> 2 proton + adenosine 3,5-bismonophosphate(4-) + Sulfite + Oxidized thioredoxin  (cytosol)
   Genes: ERR2221356.contigs.RAST.CDS.49 and ERR2221356.contigs.RAST.CDS.49

20. Serine acetyltransferase (EC 2.3.1.30)
   Acetyl-CoA + L-serine -> O-Acetyl-L-serine + Coenzyme A  (cytosol)
   Genes: ERR2221356.contigs.RAST.CDS.174

21. O-succinylhomoserine lyase (elimination)
   Water + O-Succinyl-L-homoserine -> 2-Oxobutanoate + proton + Ammonium + Succinate  (cytosol)
   Genes: ERR2221356.contigs.RAST.CDS.1284

22. L-Serine Ammonia-Lyase Ec:4.3.1.17
   L-serine -> Ammonium + Pyruvate  (cytosol)
   Genes: ERR2221356.contigs.RAST.CDS.1210 and ERR2221356.contigs.RAST.CDS.1210

Genes: ERR2221356.contigs.RAST.CDS.657, ERR2221356.contigs.RAST.CDS.1125, ERR2221356.contigs.RAST.CDS.1891, ERR2221356.contigs.RAST.CDS.1285, ERR2221356.contigs.RAST.CDS.173, ERR2221356.contigs.RAST.CDS.2692, ERR2221356.contigs.RAST.CDS.2702, ERR2221356.contigs.RAST.CDS.1890, ERR2221356.contigs.RAST.CDS.342, ERR2221356.contigs.RAST.CDS.1284, ERR2221356.contigs.RAST.CDS.1828, ERR2221356.contigs.RAST.CDS.49, ERR2221356.contigs.RAST.CDS.1122, ERR2221356.contigs.RAST.CDS.174, ERR2221356.contigs.RAST.CDS.1210